DUMP biosynthesis in Allostigmatella aurantiaca

Class: Pyrimidine metabolism. Proteins placed by automatic annotation (unreviewed entries).

Sub-pathway: dUMP from dCTP (dUTP route)
Step 2 of 2: dUTP diphosphatase (EC 3.6.1.23). Genes: dut (SAMN05444354_106138, A0A1H7QGI3)
  dUTP + H2O = dUMP + diphosphate + H(+) [RHEA:10248]
